Glycerol degradation via glycerol kinase pathway in Tilletiaria anomala UBC 951

Class: Polyol metabolism. Proteins placed by automatic annotation (unreviewed entries).

Other members. Genes: K437DRAFT_178913 (A0A066VHN4)
